A KEGG organism pathway
Organism: Kutzneria buriramensis (Prokaryotes > Bacteria > Actinomycetota > Kutzneria)
Projected from a reference pathway through KEGG orthologs, so not all of it need apply to this organism.
Only part of this genome's gene assignments is listed here.

Genes
ligA (Q4V65_04025): DNA ligase (NAD+) [K01972; EC 6.5.1.2]
ligA (Q4V65_32705): DNA ligase (NAD+) [K01972; EC 6.5.1.2]
ligA (Q4V65_53355): DNA ligase (NAD+) [K01972; EC 6.5.1.2]
ligA (Q4V65_53665): DNA ligase (NAD+) [K01972; EC 6.5.1.2]
dnaB (Q4V65_26135): replicative DNA helicase [K02314; EC 5.6.2.3]
dnaB (Q4V65_54255): replicative DNA helicase [K02314; EC 5.6.2.3]
dnaG (Q4V65_15615): DNA primase [K02316; EC 2.7.7.101]
polA (Q4V65_13160): DNA polymerase I [K02335; EC 2.7.7.7]
dnaE (Q4V65_34475): DNA polymerase III subunit alpha [K02337; EC 2.7.7.7]
dnaN (Q4V65_24390): DNA polymerase III subunit beta [K02338; EC 2.7.7.7]
dnaN (Q4V65_25825): DNA polymerase III subunit beta [K02338; EC 2.7.7.7]
holA (Q4V65_16010): DNA polymerase III subunit delta [K02340; EC 2.7.7.7]
Q4V65_20790: bifunctional RNase H/acid phosphatase [K22316; EC 3.1.26.4, 3.1.3.73]

The pathway described above: DNA replication - Kutzneria buriramensis
KEGG pathway kbr03030
Class: Genetic Information Processing > Replication and repair

A complex network of interacting proteins and enzymes is required for DNA replication. Generally, DNA replication follows a multistep enzymatic pathway. At the DNA replication fork, a DNA helicase (DnaB or MCM complex) precedes the DNA synthetic machinery and unwinds the duplex parental DNA in cooperation with the SSB or RPA. On the leading strand, replication occurs continuously in a 5 to 3 direction, whereas on the lagging strand, DNA replication occurs discontinuously by synthesis and joining of short Okazaki fragments. In prokaryotes, the leading strand replication apparatus consists of a DNA polymerase (pol III core), a sliding clamp (beta), and a clamp loader (gamma delta complex). The DNA primase (DnaG) is needed to form RNA primers. Normally, during replication of the lagging-strand DNA template, an RNA primer is removed either by an RNase H or by the 5 to 3 exonuclease activity of DNA pol I, and the DNA ligase joins the Okazaki fragments. In eukaryotes, three DNA polymerases (alpha, delta, and epsilon) have been identified. DNA primase forms a permanent complex with DNA polymerase alpha. PCNA and RFC function as a clamp and a clamp loader. FEN 1 and RNase H1 remove the RNA from the Okazaki fragments and DNA ligase I joins the DNA.
